MapMan bin: Cell cycle organisation > germline development > male germ cell division > transcription factor (DUO1)
Species: Carica papaya
Database: MapMan bin assignment (PLAZA 5.0)
Identifier: 13.7.1.1
Parent bin: Cell cycle organisation > germline development > male germ cell division

Genes assigned to this bin (1):
- Cpa.g.sc37.96
